Pathway: Calcium signaling pathway - Siniperca chuatsi (mandarin fish)
KEGG pathway schu04020
Organism: Siniperca chuatsi (mandarin fish) (Eukaryotes > Animals > Fishes > other Teleostei)
The steps and any description are KEGG's general ones. This genome's genes are matched to them by orthology.
Class: Environmental Information Processing > Signal transduction

Ca2+ that enters the cell from the outside is a principal source of signal Ca2+. Entry of Ca2+ is driven by the presence of a large electrochemical gradient across the plasma membrane. Cells use this external source of signal Ca2+ by activating various entry channels with widely different properties. The voltage-operated channels (VOCs) are found in excitable cells and generate the rapid Ca2+ fluxes that control fast cellular processes. There are many other Ca2+-entry channels, such as the receptor-operated channels (ROCs), for example the NMDA (N-methyl-D-aspartate) receptors (NMDARs) that respond to glutamate. There also are second-messenger-operated channels (SMOCs) and store-operated channels (SOCs). The other principal source of Ca2+ for signalling is the internal stores that are located primarily in the endoplasmic/sarcoplasmic reticulum (ER/SR), in which inositol-1,4,5-trisphosphate receptors (IP3Rs) or ryanodine receptors (RYRs) regulate the release of Ca2+. The principal activator of these channels is Ca2+ itself and this process of Ca2+-induced Ca2+ release is central to the mechanism of Ca2+ signalling. Various second messengers or modulators also control the release of Ca2+. IP3, which is generated by pathways using different isoforms of phospholipase C (PLCbeta, delta, epsilon, gamma and zeta), regulates the IP3Rs. Cyclic ADP-ribose (cADPR) releases Ca2+ via RYRs. Nicotinic acid adenine dinucleotide phosphate (NAADP) may activate a distinct Ca2+ release mechanism on separate acidic Ca2+ stores. Ca2+ release via the NAADP-sensitive mechanism may also feedback onto either RYRs or IP3Rs. cADPR and NAADP are generated by CD38. This enzyme might be sensitive to the cellular metabolism, as ATP and NADH inhibit it. The influx of Ca2+ from the environment or release from internal stores causes a very rapid and dramatic increase in cytoplasmic calcium concentration, which has been widely exploited for signal transduction. Some proteins, such as troponin C (TnC) involved in muscle contraction, directly bind to and sense Ca2+. However, in other cases Ca2+ is sensed through intermediate calcium sensors such as calmodulin (CALM).

[Interactions and regulation (reference wiring, genes placed by orthology)]
* slc8a3 group (slc8a3, slc8a4b, slc8a1a, slc8a2b, slc8a1b, slc8a2a, slc8a4a) is linked to Sodium cation and Calcium cation (relation type not given).
* Calcium cation is linked to plcd1a group (plcd1a, plcd3b, plcd3a, plcd4a, plcd4b, plcd1b) and mcu (relation type not given).
* plcd1a group is linked to itpr1b/itpr2/122869241 [ITPR1] via D-myo-Inositol 1,4,5-trisphosphate.
* plcd1a group is linked to prkcab group (prkcab, prkcaa, prkcg, 122874066 [PRKCB]) via Diacylglycerol.
* itpr1b/itpr2/122869241 [ITPR1] is linked to Calcium cation (relation type not given).
* prkcab group is linked to Calcium cation (relation type not given).
* chrm3b group (chrm3b, chrm3a, chrm5a, chrm5b, adrb1, adrb2a, adrb3a, drd1a, drd1b, hrh2a, hrh2b, htr4, htr5ab, htr6, htr7c, adora2ab, adora2aa, adora2b, drd5a, 122888332 [ADRB2], 122873854 [DRD1], si:dkey-247m21.3, 122873739 [HTR4], 122884336 [HTR7], 122868050 [DRD5], 122884887 [DRD5]) activates gnas/122862652 [GNAS]/122886560 [GNAL].
* gnas/122862652 [GNAS]/122886560 [GNAL] activates adcy2b group (adcy2b, adcy2a, adcy3a, adcy7, adcy8, adcy9a, 122877981 [ADCY1], 122887421 [ADCY1], 122863563 [ADCY3], si:dkey-206f10.1, 122868809 [ADCY9]).
* adcy2b group is linked to prkacaa group (prkacaa, prkacab, prkacba, prkacbb) via 3',5'-Cyclic AMP.
* prkacaa group inhibits pln1 by phosphorylation.
* pln1 inhibits atp2a2b group (atp2a2b, atp2a1l, atp2a2a, atp2a3, si:dkey-28b4.8).
* atp2a2b group is linked to Calcium cation (relation type not given).
* atp2b2 group (atp2b2, atp2b1a, atp2b3b, 122864429 [ATP2B], 122874663 [ATP2B]) is linked to Calcium cation (relation type not given).
* stim1a group (stim1a, stim2b, stim2a, 122887798 [STIM1]) activates orai1b/orai2/122876609 [ORAI1].
* orai1b/orai2/122876609 [ORAI1] is linked to Calcium cation (relation type not given).
* 122879462 [SLN] inhibits atp2a2b group.
* The complex of vdac1 group (vdac1, vdac2, vdac3, 122867463 [VDAC2], zgc:56235) + ppifa/122867379 [PPIF] + slc25a4/slc25a5/si:dkey-251i10.1 is linked to Calcium cation (relation type not given).
* tnnc1b group (tnnc1b, tnnc1a, tnnc2.2, 122882809 [TNNC2]) is linked to Calcium cation (relation type not given).
* cacna1c group (cacna1c, cacna1da, cacna1db, cacna1fb, cacna1fa, 122861584 [CACNA1S], 122882919 [CACNA1S]) is linked to Calcium cation (relation type not given).
* cacna1c group activates ryr1b group (ryr1b, ryr2a, ryr2b, ryr3, 122888781 [RYR1], 122861412 [RYR3]).
* ryr1b group is linked to Calcium cation (relation type not given).
* cacna1aa group (cacna1aa, cacna1ab, cacna1bb, cacna1ea, cacna1eb, 122875719 [CACNA1B]) is linked to Calcium cation (relation type not given).
* cacna1g/cacna1ia/122872873 [CACNA1I] is linked to Calcium cation (relation type not given).
* chrna11 group (chrna11, chrna7a, grin1a, grin1b, grin2bb, grin2ca, grin2da, grin2db, grin3a, grin3bb, p2rx1, p2rx2, p2rx3b, p2rx3a, p2rx4b, p2rx5, p2rx7, 122873692 [CHRNA7], 122874846 [CHRNA7], 122880286 [CHRNA7], 122882169 [CHRNA7], 122868594 [GRIN2B], 122867243 [GRIN2C], 122861919 [GRIN3B], 122878457 [P2RX5]) is linked to Calcium cation (relation type not given).
* phkg2 group (phkg2, phka1a, phkb, phka2, 122878820 [PHKG]) binds calm1a group (calm1a, calm1b, calml4a, calml4b, calm3a, calm2a, 122885282 [CALM]).
* calm1a group activates mylk5 group (mylk5, mylk4b, mylka, mylk4a, 122868166 [MYLK]), pde1a group (pde1a, pde1cb, 122863921 [PDE1], 122866718 [PDE1]) and adcy3a group (adcy3a, adcy8, 122877981 [ADCY1], 122887421 [ADCY1], 122863563 [ADCY3], si:dkey-206f10.1).
* calm1a group is linked to Calcium cation (relation type not given).
* calm1a group binds nos1.
* ppp3ccb group (ppp3ccb, ppp3cca, ppp3cb, ppp3ca, ppp3r1b, 122869868 [PPP3C], 122884142 [PPP3R]) binds calm1a group.
* ppp3ccb group activates nfatc1 group (nfatc1, nfatc2a, nfatc3a, nfatc3b, nfatc4, 122881863 [NFATC1], 122884853 [NFATC2]) and tfeb by dephosphorylation.
* camk1a group (camk1a, camk1b, camk1da, camk1db, camk1gb, camk2b2, camk2d1, camk2d2, camk2b1, camk2g2, camk2a, 122883686 [CAMK1], 122867283 [CAMK2], si:ch73-60h1.1) binds calm1a group.
* egf group (egf, tgfa, pdgfab, pdgfba, pdgfd, pdgfc, fgf1a, fgf2, fgf7, fgf8b, fgf17, fgf10b, fgf3, fgf4, fgf5, fgf22, fgf20b, fgf16, fgf24, fgf8a, fgf9, fgf19, fgf21, fgf23, vegfab, vegfba, vegfaa, vegfc, vegfd, ngfa, ngfb, hgfb, mst1, gdnfa, gdnfb, 122871829 [PDGFA], 122888753 [FGF1], 122871018 [FGF], 122873795 [FGF], 122874762 [FGF], 122880049 [FGF], 122880119 [FGF], 122874761 [FGF23], 122872426 [VEGFC_D], 122871483 [HGF]) activates egfra group (egfra, erbb2, erbb3a, erbb3b, pdgfra, pdgfrb, fgfr1b, fgfr1a, fgfr2, fgfr3, fgfr4, flt1, kdrl, flt4, kdr, ntrk1, ntrk2b, ntrk2a, ntrk3a, ntrk3b, met, mst1rb, ret, 122866464 [EGFR], 122871787 [ERBB4], 122885592 [ERBB4], 122888272 [PDGFRB], si:ch211-167j9.5, 122885453 [MST1R]).
* egfra group activates plcg1/122878068 [PLCG1]/122874454 [PLCG2].
* plcg1/122878068 [PLCG1]/122874454 [PLCG2] is linked to itpr1b/itpr2/122869241 [ITPR1] via D-myo-Inositol 1,4,5-trisphosphate.
* plcg1/122878068 [PLCG1]/122874454 [PLCG2] is linked to prkcab group via Diacylglycerol.
* f2r group (f2r, bdkrb1, chrm2a, chrm3b, chrm3a, adra1ab, adra1aa, adra1d, hrh1, htr2cl1, htr2b, htr2aa, agtr1b, grpr, cckar, cckbra, cckbrb, cxcr4b, ednraa, ednrba, ntsr1, tacr1a, tacr2, tacr3l, tacr3a, avpr1aa, oxtrb, oxtra, lhcgr, ptger1c, ptger1a, ptger3, ptgfr, tbxa2r, ptafr, trhrb, trhra, ltb4r2b, cysltr1, grm1b, grm1a, grm5b, grm5a, 122865403 [F2R], 122861958 [BDKRB2], 122862010 [BDKRB2], 122862011 [BDKRB2], 122863516 [BDKRB2], 122874706 [CHRM2], 122880175 [ADRA1B], 122888718 [ADRA1B], 122886069 [GRPR], 122886615 [CXCR4], 122870157 [EDNRA], 122879862 [EDNRB], 122885785 [EDNRB], 122865672 [TACR1], 122871233 [AVPR1A], 122884802 [LHCGR], 122869465 [PTGER1], 122883643 [TRHR], 122870203 [CYSLTR1]) activates gna11b group (gna11b, gna14a, 122866022 [GNAQ], 122875665 [GNAQ], 122877558 [GNAQ], 122877754 [GNA15]).
* gna11b group activates plcb2 group (plcb2, plcb1l, plcb3, 122863604 [PLCB], 122884740 [PLCB]).
* plcb2 group is linked to itpr1b/itpr2/122869241 [ITPR1] via D-myo-Inositol 1,4,5-trisphosphate.
* plcb2 group is linked to prkcab group via Diacylglycerol.
* 122868508 [IGH] activates plcg1/122878068 [PLCG1]/122874454 [PLCG2].
* plce1 is linked to itpr1b/itpr2/122869241 [ITPR1] via D-myo-Inositol 1,4,5-trisphosphate.
* plce1 is linked to prkcab group via Diacylglycerol.
* plce1 is linked to 3',5'-Cyclic AMP (relation type not given).
* 122874636 [PLCZ] is linked to itpr1b/itpr2/122869241 [ITPR1] via D-myo-Inositol 1,4,5-trisphosphate.
* 122874636 [PLCZ] is linked to prkcab group via Diacylglycerol.
* casq1b group (casq1b, casq1a, casq2, 122872261 [CASQ2]) binds the complex of 122863018 [TRDN] + unm_hu7910 + ryr1b group.
* ptk2bb/122871805 [PTK2B] is linked to Calcium cation (relation type not given).
* 122866627 [CD38]/122866628 [CD38]/122866631 [CD38] is linked to ryr1b group via Cyclic ADP-ribose.
* 122866627 [CD38]/122866628 [CD38]/122866631 [CD38] is linked to ATP and NADH (relation type not given).
* 122866627 [CD38]/122866628 [CD38]/122866631 [CD38] is linked to tpcn1/tpcn2 via Nicotinic acid adenine dinucleotide phosphate.
* tpcn1/tpcn2 is linked to Calcium cation (relation type not given).
* sphk2/122873582 [SPHK] is linked to Sphingosine 1-phosphate (relation type not given).
* 1-Phosphatidyl-1D-myo-inositol 3,5-bisphosphate is linked to tpcn1/tpcn2 and mcoln1b group (mcoln1b, mcoln1a, mcoln2, mcoln3b, mcoln3a) (relation type not given).
* mcoln1b group is linked to Calcium cation (relation type not given).
* itpka group (itpka, itpkb, itpkcb, itpkca, si:ch73-22a13.3) is linked to Calcium cation (relation type not given).

[Genes]
* plcb2 (122861332): 1-phosphatidylinositol 4,5-bisphosphate phosphodiesterase beta-2 [K05858; EC 3.1.4.11]
* 122861412: ryanodine receptor 3-like isoform X1 [K04963]
* atp2b2 (122861477): plasma membrane calcium-transporting ATPase 2 isoform X1 [K05850; EC 7.2.2.10]
* itpka (122861524): inositol-trisphosphate 3-kinase A [K00911; EC 2.7.1.127]
* fgfr3 (122861558): fibroblast growth factor receptor 3 isoform X1 [K05094; EC 2.7.10.1]
* 122861584: dihydropyridine-sensitive L-type skeletal muscle calcium channel subunit alpha-1-like isoform X1 [K04857]
* calm1a (122861589): calmodulin-1a [K02183]
* bdkrb1 (122861621): B1 bradykinin receptor [K03916]
* oxtrb (122861689): LOW QUALITY PROTEIN: oxytocin receptor b [K04229]
* itpr1b (122861809): inositol 1,4,5-trisphosphate receptor type 1 isoform X1 [K04958]
* 122861919: glutamate receptor ionotropic, NMDA 3B-like isoform X1 [K05214]
* 122861958: B2 bradykinin receptor-like [K03916]
* chrm5a (122861969): muscarinic acetylcholine receptor M5a [K04133]
* ptafr (122861987): platelet-activating factor receptor [K04279]
* grm1b (122861998): metabotropic glutamate receptor 1b isoform X1 [K04603]
* 122862010: B2 bradykinin receptor-like [K03916]
* 122862011: B2 bradykinin receptor-like [K03916]
* gna11b (122862096): guanine nucleotide-binding protein subunit alpha-11b isoform X1 [K04634]
* slc8a3 (122862147): sodium/calcium exchanger 3 isoform X1 [K05849]
* drd5a (122862207): D(1B) dopamine receptor [K05840]
* 122862652: guanine nucleotide-binding protein G(s) subunit alpha-like [K04632]
* vegfab (122862871): vascular endothelial growth factor Ab isoform X1 [K05448]
* si:dkey-206f10.1 (122862945): adenylate cyclase type 8 isoform X1 [K08048; EC 4.6.1.1]
* 122863018: triadin [K23449]
* ryr3 (122863126): ryanodine receptor 3 isoform X1 [K04963]
* cacna1da (122863128): calcium channel, voltage-dependent, L type, alpha 1D subunit, a isoform X1 [K04851]
* chrm5b (122863129): muscarinic acetylcholine receptor M5b [K04133]
* grm1a (122863172): metabotropic glutamate receptor 1 isoform X1 [K04603]
* ptk2bb (122863255): protein tyrosine kinase 2 beta, b isoform X1 [K05871; EC 2.7.10.2]
* calm1b (122863352): calmodulin-1b [K02183]
* itpkb (122863379): inositol-trisphosphate 3-kinase B isoform X1 [K00911; EC 2.7.1.127]
* 122863516: B2 bradykinin receptor-like [K03916]
* tgfa (122863522): protransforming growth factor alpha isoform X1 [K08774]
* 122863563: adenylate cyclase 3 [K08043; EC 4.6.1.1]
* plcb1l (122863603): phosphatidylinositol phospholipase C, beta [K05858; EC 3.1.4.11]
* 122863604: phosphatidylinositol phospholipase C, beta [K05858; EC 3.1.4.11]
* adcy7 (122863875): adenylate cyclase type 7 isoform X1 [K08047; EC 4.6.1.1]
* 122863921: calcium/calmodulin-dependent 3',5'-cyclic nucleotide phosphodiesterase [K13755; EC 3.1.4.17]
* nfatc1 (122864285): nuclear factor of activated T-cells, cytoplasmic 1 isoform X1 [K04446]
* chrna11 (122864347): cholinergic receptor, nicotinic, alpha 11 isoform X1 [K04809]
* grin2da (122864390): glutamate receptor ionotropic, NMDA 2D isoform X1 [K05212]
* 122864429: P-type Ca2+ transporter type 2B [K05850; EC 7.2.2.10]
* adcy2b (122864522): adenylate cyclase type 2b isoform X1 [K08042; EC 4.6.1.1]
* trhrb (122864778): thyrotropin-releasing hormone receptor b [K04282]
* oxtra (122865119): oxytocin receptor [K04229]
* gdnfa (122865171): glial cell line-derived neurotrophic factor isoform X1 [K05452]
* cacna1bb (122865182): LOW QUALITY PROTEIN: voltage-dependent N-type calcium channel subunit alpha-1B [K04849]
* ppp3ccb (122865318): protein phosphatase 3, catalytic subunit, gamma isozyme, b isoform X1 [K04348; EC 3.1.3.16]
* 122865403: proteinase-activated receptor 1-like [K03914]
* atp2a2b (122865420): sarcoplasmic/endoplasmic reticulum calcium ATPase 2b isoform X1 [K05853; EC 7.2.2.10]
* ntrk2b (122865556): neurotrophic tyrosine kinase, receptor, type 2b isoform X1 [K04360; EC 2.7.10.1]
* camk2b2 (122865659): calcium\/calmodulin-dependent protein kinase type II subunit beta isoform X1 [K04515; EC 2.7.11.17]
* grin1a (122865665): glutamate receptor ionotropic, NMDA 1a isoform X1 [K05208]
* 122865672: substance-P receptor-like isoform X1 [K04222]
* mst1rb (122865688): macrophage-stimulating protein receptor [K05100; EC 2.7.10.1]
* fgfr1b (122865728): fibroblast growth factor receptor 1b [K04362; EC 2.7.10.1]
* si:dkey-247m21.3 (122865735): 5-hydroxytryptamine receptor 4 isoform X1 [K04160]
* adora2ab (122865761): adenosine A2a receptor b isoform X1 [K04266]
* orai1b (122865880): calcium release-activated calcium channel protein 1 [K16056]
* grin3a (122865899): glutamate receptor ionotropic, NMDA 3A [K05213]
* adra1ab (122865928): alpha-1A adrenergic receptor [K04135]
* 122866022: guanine nucleotide-binding protein G(q) subunit alpha-like isoform X1 [K04634]
* zgc:56235 (122866108): voltage-dependent anion-selective channel protein 2-like isoform X1 [K15041]
* hrh1 (122866137): histamine H1 receptor [K04149]
* flt1 (122866261): vascular endothelial growth factor receptor 1 isoform X1 [K05096; EC 2.7.10.1]
* unm_hu7910 (122866446): calponin homology domain-containing protein DDB_G0272472 isoform X1 [K00476; EC 1.14.11.16]
* 122866464: LOW QUALITY PROTEIN: melanoma receptor tyrosine-protein kinase-like [K04361; EC 2.7.10.1]
* 122866627: ADP-ribosyl cyclase\/cyclic ADP-ribose hydrolase 1-like [K01242; EC 3.2.2.6, 2.4.99.20]
* 122866628: ADP-ribosyl cyclase\/cyclic ADP-ribose hydrolase 1-like isoform X1 [K01242; EC 3.2.2.6, 2.4.99.20]
* 122866631: ADP-ribosyl cyclase\/cyclic ADP-ribose hydrolase 1-like [K01242; EC 3.2.2.6, 2.4.99.20]
* agtr1b (122866663): type-1 angiotensin II receptor isoform X1 [K04166]
* camk1a (122866689): calcium/calmodulin-dependent protein kinase type 1 [K08794; EC 2.7.11.17]
* plcd1a (122866706): 1-phosphatidylinositol 4,5-bisphosphate phosphodiesterase delta-1a isoform X1 [K05857; EC 3.1.4.11]
* 122866718: calcium/calmodulin-dependent 3',5'-cyclic nucleotide phosphodiesterase [K13755; EC 3.1.4.17]
* htr5ab (122866762): 5-hydroxytryptamine (serotonin) receptor 5A, genome duplicate b [K04161]
* erbb3a (122866933): receptor tyrosine-protein kinase erbB-3a [K05084; EC 2.7.10.1]
* plcd3b (122867169): 1-phosphatidylinositol 4,5-bisphosphate phosphodiesterase delta-3-A [K05857; EC 3.1.4.11]
* adrb1 (122867210): beta-1 adrenergic receptor [K04141]
* erbb2 (122867228): receptor tyrosine-protein kinase erbB-2 isoform X1 [K05083; EC 2.7.10.1]
* 122867243: glutamate receptor ionotropic, NMDA 2C-like [K05211]
* 122867283: calcium\/calmodulin-dependent protein kinase type II subunit gamma-like isoform X1 [K04515; EC 2.7.11.17]
* plce1 (122867306): 1-phosphatidylinositol 4,5-bisphosphate phosphodiesterase epsilon-1 isoform X1 [K05860; EC 3.1.4.11]
* 122867379: peptidyl-prolyl isomerase F (cyclophilin D) [K09565; EC 5.2.1.8]
* 122867463: voltage-dependent anion-selective channel protein 2-like [K15040]
* fgf21 (122867590): fibroblast growth factor 21 isoform X1 [K22429]
* chrm3b (122867631): muscarinic acetylcholine receptor M1 [K04131]
* tfeb (122867845): transcription factor EB isoform X1 [K15590]
* cacna1g (122867896): voltage-dependent T-type calcium channel subunit alpha-1G isoform X1 [K04854]
* atp2a1l (122867949): ATPase sarcoplasmic/endoplasmic reticulum Ca2+ transporting 1, like isoform X1 [K05853; EC 7.2.2.10]
* ryr2a (122868011): LOW QUALITY PROTEIN: ryanodine receptor 2 [K04962]
* 122868050: D(5)-like dopamine receptor [K05840]
* phkg2 (122868074): phosphorylase b kinase gamma catalytic chain, liver/testis isoform [K00871; EC 2.7.11.19]
* camk1b (122868085): calcium/calmodulin-dependent protein kinase type 1 isoform X1 [K08794; EC 2.7.11.17]
* 122868166: myosin light chain kinase, smooth muscle-like isoform X1 [K00907; EC 2.7.11.18]
* mylk5 (122868334): myosin light chain kinase, smooth muscle isoform X1 [K00907; EC 2.7.11.18]
* cacna1ia (122868463): voltage-dependent T-type calcium channel subunit alpha-1I isoform X1 [K04856]
* cacna1aa (122868473): voltage-dependent P/Q-type calcium channel subunit alpha-1A isoform X1 [K04344]
* 122868508: immunoglobulin heavy chain [K06856]
* 122868594: glutamate receptor ionotropic, NMDA 2B-like [K05210]
* ptger1c (122868649): prostaglandin E receptor 1c (subtype EP1) [K04258]
* prkacaa (122868669): protein kinase, cAMP-dependent, catalytic, alpha, genome duplicate a isoform X1 [K04345; EC 2.7.11.11]
* prkcab (122868700): protein kinase C alpha type isoform X1 [K02677; EC 2.7.11.13]
* 122868809: adenylate cyclase 9 [K08049; EC 4.6.1.1]
* pdgfab (122868816): platelet-derived growth factor alpha polypeptide b [K04359]
* grin2ca (122869085): glutamate receptor, ionotropic, N-methyl D-aspartate 2Ca isoform X1 [K05211]
* 122869241: LOW QUALITY PROTEIN: inositol 1,4,5-trisphosphate receptor type 1-like [K04958]
* mcoln1b (122869457): mucolipin-1b isoform X1 [K04992]
* 122869465: prostaglandin E2 receptor EP1 subtype-like [K04258]
* plcd3a (122869502): 1-phosphatidylinositol 4,5-bisphosphate phosphodiesterase delta-3-A isoform X1 [K05857; EC 3.1.4.11]
* casq1b (122869742): calsequestrin-1b isoform X1 [K23468]
* 122869868: serine\/threonine-protein phosphatase 2B catalytic subunit alpha isoform isoform X1 [K04348; EC 3.1.3.16]
* camk2d1 (122869878): calcium/calmodulin-dependent protein kinase type II delta 1 chain isoform X1 [K04515; EC 2.7.11.17]
* plcb3 (122869921): 1-phosphatidylinositol 4,5-bisphosphate phosphodiesterase beta-3 [K05858; EC 3.1.4.11]
* cckar (122869960): cholecystokinin receptor type A isoform X1 [K04194]
* phka1a (122870056): phosphorylase b kinase regulatory subunit alpha, skeletal muscle isoform isoform X1 [K07190]
* 122870157: endothelin-1 receptor-like isoform X1 [K04197]
* 122870203: cysteinyl leukotriene receptor 2-like [K04322]
* slc8a4b (122870383): solute carrier family 8 member 4b isoform X1 [K05849]
* stim2b (122870447): stromal interaction molecule 2 isoform X1 [K18196]
* htr2cl1 (122870496): 5-hydroxytryptamine (serotonin) receptor 2C, G protein-coupled-like 1 isoform X1 [K04157]
* fgf23 (122871016): fibroblast growth factor 23 [K22428]
* 122871018: fibroblast growth factor 6-like [K04358]
* atp2b1a (122871127): plasma membrane calcium-transporting ATPase 1a isoform X1 [K05850; EC 7.2.2.10]
* 122871233: arg8-vasotocin receptor-like [K04226]
* chrm2a (122871280): muscarinic acetylcholine receptor M2a [K04130]
* camk1da (122871376): calcium/calmodulin-dependent protein kinase type 1D isoform X1 [K08794; EC 2.7.11.17]
* 122871483: hepatocyte growth factor-like isoform X1 [K05460]
* cacna1c (122871614): voltage-dependent L-type calcium channel subunit alpha-1C isoform X1 [K04850]
* pdgfba (122871754): serine/threonine-protein kinase Doa [K17386]
* 122871787: receptor tyrosine-protein kinase erbB-4-like isoform X1 [K05085; EC 2.7.10.1]
* 122871805: protein-tyrosine kinase 2-beta-like isoform X1 [K05871; EC 2.7.10.2]
* 122871829: platelet-derived growth factor subunit A-like [K04359]
* pln1 (122872068): cardiac phospholamban [K05852]
* plcd4a (122872123): 1-phosphatidylinositol 4,5-bisphosphate phosphodiesterase delta-4 isoform X1 [K05857; EC 3.1.4.11]
* cckbra (122872241): cholecystokinin receptor-like [K04194]
* 122872261: calsequestrin 2 [K23445]
* 122872426: vascular endothelial growth factor C/D [K05449]
* 122872873: voltage-dependent T-type calcium channel subunit alpha-1I-like isoform X1 [K04856]
* fgf7 (122872877): fibroblast growth factor 7 [K04358]
* tacr3l (122872973): tachykinin receptor 3-like [K04224]
* slc25a4 (122872977): ADP/ATP translocase 1 [K05863]
* tacr3a (122872997): tachykinin receptor 3a [K04224]
* slc8a1a (122873039): sodium/calcium exchanger 1a isoform X1 [K05849]
* ppp3r1b (122873103): calcineurin subunit B type 1b [K06268]
* si:dkey-28b4.8 (122873219): sarcoplasmic/endoplasmic reticulum calcium ATPase 2 [K05853; EC 7.2.2.10]
* vegfc (122873322): vascular endothelial growth factor C [K05449]
* prkacab (122873333): cAMP-dependent protein kinase catalytic subunit alpha [K04345; EC 2.7.11.11]
* cacna1ab (122873436): calcium channel, voltage-dependent, P/Q type, alpha 1A subunit, b [K04344]
* prkcaa (122873474): protein kinase C, alpha, a isoform X1 [K02677; EC 2.7.11.13]
* tpcn2 (122873491): two pore calcium channel protein 2 isoform X1 [K14077]
* camk2d2 (122873499): calcium/calmodulin-dependent protein kinase type II delta 2 chain isoform X1 [K04515; EC 2.7.11.17]
* 122873582: sphingosine kinase [K04718; EC 2.7.1.91]
* mcoln1a (122873596): mucolipin-1a [K04992]
* grin2bb (122873610): glutamate receptor, ionotropic, N-methyl D-aspartate 2B, genome duplicate b isoform X1 [K05210]
* nfatc3a (122873658): nuclear factor of activated T-cells, cytoplasmic 3 [K17333]
* fgf8b (122873660): fibroblast growth factor 8b [K04358]
* ednraa (122873671): endothelin receptor type Aa [K04197]
* 122873692: neuronal acetylcholine receptor subunit alpha-7-like [K04809]
* adra1d (122873738): alpha-1D adrenergic receptor [K04137]
* 122873739: 5-hydroxytryptamine receptor 4 [K04160]
* stim2a (122873756): stromal interaction molecule 2 isoform X1 [K18196]
* 122873795: fibroblast growth factor 20-like [K04358]
* ptger1a (122873800): prostaglandin E receptor 1a (subtype EP1) isoform X1 [K04258]
* p2rx3b (122873808): P2X purinoceptor 3b isoform X1 [K05217]
* 122873854: D(1) dopamine receptor-like [K04144]
* adcy9a (122873932): adenylate cyclase type 9 isoform X1 [K08049; EC 4.6.1.1]
* calml4a (122873955): calmodulin-like protein 4a [K02183]
* 122874066: protein kinase C beta type isoform X1 [K19662; EC 2.7.11.13]
* nfatc3b (122874443): LOW QUALITY PROTEIN: nuclear factor of activated T-cells, cytoplasmic 3 [K17333]
* 122874454: phosphatidylinositol phospholipase C, gamma-2 [K05859; EC 3.1.4.11]
* vegfd (122874514): vascular endothelial growth factor D [K05449]
* grpr (122874539): gastrin-releasing peptide receptor [K04169]
* calml4b (122874568): calmodulin-like protein 4 isoform X1 [K02183]
* 122874636: phosphatidylinositol phospholipase C, zeta [K05861; EC 3.1.4.11]
* met (122874651): hepatocyte growth factor receptor [K05099; EC 2.7.10.1]
* 122874663: P-type Ca2+ transporter type 2B [K05850; EC 7.2.2.10]
* 122874706: muscarinic acetylcholine receptor M2-like [K04130]
* 122874761: fibroblast growth factor 23-like [K22428]
* 122874762: fibroblast growth factor 6-like [K04358]
* 122874846: neuronal acetylcholine receptor subunit alpha-7 isoform X1 [K04809]
* avpr1aa (122874999): arginine vasopressin receptor 1Aa [K04226]
* camk1db (122875050): calcium/calmodulin-dependent protein kinase 1Db [K08794; EC 2.7.11.17]
* ntrk3a (122875077): NT-3 growth factor receptor [K05101; EC 2.7.10.1]
* phkb (122875371): phosphorylase b kinase regulatory subunit beta isoform X1 [K07190]
* hgfb (122875530): hepatocyte growth factor isoform X1 [K05460]
* itpr2 (122875567): inositol 1,4,5-trisphosphate receptor type 2 isoform X1 [K04959]
* 122875665: guanine nucleotide-binding protein G(q) subunit alpha [K04634]
* vdac3 (122875695): voltage-dependent anion-selective channel protein 3 isoform X1 [K15041]
* phka2 (122875708): phosphorylase b kinase regulatory subunit alpha, liver isoform isoform X1 [K07190]
* 122875719: voltage-dependent N-type calcium channel subunit alpha-1B-like isoform X1 [K04849]
* p2rx7 (122875735): P2X purinoceptor 7 isoform X1 [K05220]
* gna14a (122876041): guanine nucleotide-binding protein subunit alpha-14 isoform X1 [K04636]
* tacr2 (122876058): substance-K receptor isoform X1 [K04223]
* fgf17 (122876076): fibroblast growth factor 17 isoform X1 [K04358]
* adrb3a (122876179): adrenoceptor beta 3a [K04143]
* ntrk2a (122876204): neurotrophic tyrosine kinase, receptor, type 2a isoform X1 [K04360; EC 2.7.10.1]
* fgf10b (122876283): fibroblast growth factor 10b [K04358]
* fgfr1a (122876285): fibroblast growth factor receptor 1-A isoform X1 [K04362; EC 2.7.10.1]
* nos1 (122876330): nitric oxide synthase, brain [K13240; EC 1.14.13.39]
* fgf19 (122876438): fibroblast growth factor 19 [K22603]
* fgf3 (122876446): fibroblast growth factor 3 [K04358]
* fgf4 (122876450): fibroblast growth factor 4 [K04358]
* tpcn1 (122876456): two pore calcium channel protein 1 isoform X1 [K16896]
* p2rx2 (122876474): P2X purinoceptor 2 [K05216]
* htr7c (122876536): 5-hydroxytryptamine receptor 7 [K04163]
* 122876609: calcium release-activated calcium channel protein 1-like [K16056]
* adra1aa (122876648): adrenoceptor alpha 1Aa [K04135]
* fgf5 (122876709): fibroblast growth factor 5 [K04358]
* gdnfb (122876743): glial cell line-derived neurotrophic factor isoform X1 [K05452]
* grin1b (122876746): glutamate receptor ionotropic, NMDA 1b isoform X1 [K05208]
* camk2b1 (122876853): calcium/calmodulin-dependent protein kinase (CaM kinase) II beta 1 isoform X1 [K04515; EC 2.7.11.17]
* f2r (122876871): proteinase-activated receptor 1 [K03914]
* ppp3cca (122877020): protein phosphatase 3, catalytic subunit, gamma isozyme, a isoform X1 [K04348; EC 3.1.3.16]
* tacr1a (122877029): tachykinin receptor 1a isoform X1 [K04222]
* atp2a2a (122877047): sarcoplasmic/endoplasmic reticulum calcium ATPase 2 isoform X1 [K05853; EC 7.2.2.10]
* adora2aa (122877052): adenosine A2a receptor a [K04266]
* p2rx4b (122877054): P2X purinoceptor 4b [K05218]
* cacna1ea (122877219): voltage-dependent R-type calcium channel subunit alpha-1E isoform X1 [K04852]
* pdgfra (122877458): platelet-derived growth factor receptor alpha [K04363; EC 2.7.10.1]
* prkacba (122877466): protein kinase, cAMP-dependent, catalytic, beta a isoform X1 [K04345; EC 2.7.11.11]
* ptgfr (122877481): prostaglandin F2-alpha receptor [K04262]
* 122877558: guanine nucleotide-binding protein G(q) subunit alpha-like isoform X1 [K04634]
* 122877754: guanine nucleotide-binding protein subunit alpha-15 [K04637]
* si:ch73-60h1.1 (122877851): calcium/calmodulin-dependent protein kinase type IV isoform X1 [K05869; EC 2.7.11.17]
* mcoln2 (122877877): mucolipin-2 isoform X1 [K04993]
* kdr (122877921): vascular endothelial growth factor receptor 2 isoform X1 [K05098; EC 2.7.10.1]
* tbxa2r (122877969): thromboxane A2 receptor isoform X1 [K04264]
* 122877981: adenylate cyclase 1 [K08041; EC 4.6.1.1]
* mylk4b (122877993): myosin light chain kinase 2, skeletal/cardiac muscle isoform X1 [K00907; EC 2.7.11.18]
* fgf22 (122878002): fibroblast growth factor 22 [K04358]
* 122878068: phosphatidylinositol phospholipase C, gamma-1 [K01116; EC 3.1.4.11]
* ntrk3b (122878183): LOW QUALITY PROTEIN: NT-3 growth factor receptor [K05101; EC 2.7.10.1]
* grin3bb (122878298): LOW QUALITY PROTEIN: glutamate receptor ionotropic, NMDA 3B [K05214]
* mcoln3b (122878323): mucolipin-3 isoform X1 [K04994]
* htr2b (122878365): 5-hydroxytryptamine receptor 2B [K04157]
* ptger3 (122878382): prostaglandin E2 receptor EP3 subtype [K04260]
* 122878457: P2X purinoceptor 5-like [K05219]
* stim1a (122878663): stromal interaction molecule 1a isoform X1 [K16059]
* 122878820: phosphorylase b kinase gamma catalytic chain, skeletal muscle\/heart isoform-like isoform X1 [K00871; EC 2.7.11.19]
* si:ch211-167j9.5 (122878951): tyrosine kinase receptor Cad96Ca [K05093; EC 2.7.10.1]
* slc8a2b (122879024): sodium/calcium exchanger 2b [K05849]
* ryr1b (122879072): ryanodine receptor 1b isoform X1 [K04961]
* grm5b (122879440): metabotropic glutamate receptor 5b isoform X1 [K04604]
* pdgfd (122879451): platelet-derived growth factor D isoform X1 [K05450]
* 122879462: sarcolipin [K22642]
* calm3a (122879636): calmodulin 3a (phosphorylase kinase, delta) [K02183]
* itpkcb (122879663): inositol-trisphosphate 3-kinase Cb [K00911; EC 2.7.1.127]
* fgf20b (122879801): fibroblast growth factor 20b [K04358]
* ppp3cb (122879818): serine/threonine-protein phosphatase 2B catalytic subunit beta isoform isoform X1 [K04348; EC 3.1.3.16]
* 122879862: endothelin receptor type B-like [K04198]
* cysltr1 (122879865): cysteinyl leukotriene receptor 1 [K04322]
* chrna7a (122879881): neuronal acetylcholine receptor subunit alpha-7a isoform X1 [K04809]
* fgf2 (122879892): fibroblast growth factor 2 [K18497]
* fgf16 (122879918): fibroblast growth factor 16 [K04358]
* fgf1a (122879980): putative fibroblast growth factor 1 [K18496]
* 122880049: fibroblast growth factor 18-like isoform X1 [K04358]
* fgf24 (122880065): fibroblast growth factor 24 isoform X1 [K04358]
* 122880119: fibroblast growth factor 4-like [K04358]
* flt4 (122880167): vascular endothelial growth factor receptor 3 [K05097; EC 2.7.10.1]
* 122880175: alpha-1A adrenergic receptor-like [K04136]
* si:ch73-22a13.3 (122880236): inositol-trisphosphate 3-kinase B [K00911; EC 2.7.1.127]
* 122880286: neuronal acetylcholine receptor subunit alpha-7-like [K04809]
* p2rx3a (122880301): P2X purinoceptor 3a [K05217]
* pdgfrb (122880357): platelet-derived growth factor receptor beta [K05089; EC 2.7.10.1]
* htr4 (122880497): 5-hydroxytryptamine receptor 4 isoform X1 [K04160]
* vegfba (122880534): vascular endothelial growth factor A [K05448]
* hrh2a (122880564): histamine receptor H2a isoform X1 [K04150]
* pdgfc (122880573): platelet-derived growth factor C isoform X1 [K05450]
* kdrl (122880594): vascular endothelial growth factor receptor kdr-like [K05096; EC 2.7.10.1]
* slc25a5 (122880599): ADP/ATP translocase 2 [K05863]
* egf (122880618): pro-epidermal growth factor isoform X1 [K04357]
* drd1a (122880838): D(1) dopamine receptor [K04144]
* adrb2a (122880858): adrenoceptor beta 2, surface a [K04142]
* adcy3a (122880946): adenylate cyclase type 3 [K08043; EC 4.6.1.1]
* ntrk1 (122881515): high affinity nerve growth factor receptor isoform X1 [K03176; EC 2.7.10.1]
* adcy2a (122881549): adenylate cyclase type 2 isoform X1 [K08042; EC 4.6.1.1]
* vegfaa (122881622): vascular endothelial growth factor A-A isoform X1 [K05448]
* 122881863: nuclear factor of activated T-cells, cytoplasmic 1-like isoform X1 [K04446]
* sphk2 (122881924): sphingosine kinase 2 [K04718; EC 2.7.1.91]
* trhra (122881933): thyrotropin-releasing hormone receptor [K04282]
* grin2db (122881997): glutamate receptor ionotropic, NMDA 2D isoform X1 [K05212]
* prkcg (122882022): LOW QUALITY PROTEIN: protein kinase C gamma type [K19663; EC 2.7.11.13]
* 122882169: neuronal acetylcholine receptor subunit alpha-7-like isoform X1 [K04809]
* ngfa (122882429): neurotrophin-7 [K02582]
* camk1gb (122882525): calcium/calmodulin-dependent protein kinase IGb isoform X1 [K08794; EC 2.7.11.17]
* cacna1db (122882704): voltage-dependent L-type calcium channel subunit alpha-1D isoform X1 [K04851]
* gnas (122882719): guanine nucleotide-binding protein G(s) subunit alpha [K04632]
* 122882809: troponin C, skeletal muscle [K12042]
* tnnc2.2 (122882810): troponin C, skeletal muscle [K12042]
* 122882919: dihydropyridine-sensitive L-type skeletal muscle calcium channel subunit alpha-1-like [K04857]
* tnnc1b (122882987): troponin C type 1b (slow) [K05865]
* erbb3b (122883015): receptor tyrosine-protein kinase erbB-3b [K05084; EC 2.7.10.1]
* htr6 (122883072): 5-hydroxytryptamine receptor 6 [K04162]
* atp2b3b (122883099): LOW QUALITY PROTEIN: plasma membrane calcium-transporting ATPase 3b [K05850; EC 7.2.2.10]
* nfatc2a (122883134): nuclear factor of activated T-cells, cytoplasmic 2 isoform X1 [K17332]
* cacna1fb (122883241): LOW QUALITY PROTEIN: calcium channel, voltage-dependent, L type, alpha 1F subunit [K04853]
* cacna1fa (122883424): voltage-dependent L-type calcium channel subunit alpha-1D isoform X1 [K04853]
* ntsr1 (122883495): neurotensin receptor type 1 [K04211]
* tnnc1a (122883581): troponin C type 1a (slow) [K05865]
* 122883643: thyrotropin-releasing hormone receptor-like [K04282]
* 122883686: calcium\/calmodulin-dependent protein kinase type 1D-like [K08794; EC 2.7.11.17]
* plcg1 (122883778): 1-phosphatidylinositol 4,5-bisphosphate phosphodiesterase gamma-1 isoform X1 [K01116; EC 3.1.4.11]
* lhcgr (122883895): lutropin-choriogonadotropic hormone receptor isoform X1 [K04248]
* camk2g2 (122884075): calcium/calmodulin-dependent protein kinase type II delta chain isoform X1 [K04515; EC 2.7.11.17]
* 122884142: calcineurin subunit B type 1 isoform X1 [K06268]
* vdac2 (122884289): voltage-dependent anion-selective channel protein 2 [K15040]
* fgfr2 (122884314): fibroblast growth factor receptor 2 isoform X1 [K05093; EC 2.7.10.1]
* 122884336: 5-hydroxytryptamine receptor 7 [K04163]
* ppifa (122884386): peptidylprolyl isomerase Fa [K09565; EC 5.2.1.8]
* slc8a1b (122884485): sodium/calcium exchanger 1b isoform X1 [K05849]
* ngfb (122884627): nerve growth factor [K02582]
* ryr2b (122884629): ryanodine receptor 2 isoform X1 [K04962]
* 122884740: phosphatidylinositol phospholipase C, beta [K05858; EC 3.1.4.11]
* chrm3a (122884743): muscarinic acetylcholine receptor M3 isoform X1 [K04131]
* fgf8a (122884744): fibroblast growth factor 8 isoform X1 [K04358]
* 122884802: lutropin-choriogonadotropic hormone receptor-like [K04248]
* 122884853: nuclear factor of activated T-cells, cytoplasmic 2-like isoform X1 [K17332]
* ret (122884854): proto-oncogene tyrosine-protein kinase receptor Ret isoform X1 [K05126; EC 2.7.10.1]
* 122884887: D(1)-like dopamine receptor [K05840]
* mcu (122884948): calcium uniporter protein, mitochondrial isoform X1 [K20858]
* calm2a (122884956): calmodulin 2a (phosphorylase kinase, delta) [K02183]
* fgf9 (122885075): fibroblast growth factor 4A [K04358]
* mst1 (122885236): hepatocyte growth factor-like protein isoform X1 [K23441]
* 122885282: calglandulin-like [K02183]
* mylka (122885290): myosin light chain kinase, smooth muscle isoform X1 [K00907; EC 2.7.11.18]
* pde1a (122885341): calcium/calmodulin-dependent 3',5'-cyclic nucleotide phosphodiesterase 1A [K13755; EC 3.1.4.17]
* cckbrb (122885383): cholecystokinin receptor isoform X1 [K04194]
* casq2 (122885438): calsequestrin-2 [K23445]
* 122885453: macrophage-stimulating protein receptor-like [K05100; EC 2.7.10.1]
* 122885592: receptor tyrosine-protein kinase erbB-4-like isoform X1 [K05085; EC 2.7.10.1]
* 122885785: endothelin receptor type B-like [K04198]
* htr2aa (122885842): 5-hydroxytryptamine receptor 2A isoform X1 [K04157]
* 122886069: gastrin-releasing peptide receptor-like [K04169]
* plcd4b (122886089): 1-phosphatidylinositol 4,5-bisphosphate phosphodiesterase delta-4 [K05857; EC 3.1.4.11]
* cxcr4b (122886155): C-X-C chemokine receptor type 4b [K04189]
* egfra (122886268): epidermal growth factor receptor isoform X1 [K04361; EC 2.7.10.1]
* mcoln3a (122886551): mucolipin-3 [K04994]
* 122886560: guanine nucleotide-binding protein G(olf) subunit alpha [K04633]
* 122886615: C-X-C chemokine receptor type 4-like [K04189]
* pde1cb (122886763): calcium/calmodulin-dependent 3',5'-cyclic nucleotide phosphodiesterase 1A isoform X1 [K13755; EC 3.1.4.17]
* adcy8 (122887074): adenylate cyclase type 8 isoform X1 [K08048; EC 4.6.1.1]
* ednrba (122887167): endothelin receptor Ba [K04198]
* casq1a (122887219): calsequestrin-1a [K23468]
* cacna1eb (122887381): voltage-dependent R-type calcium channel subunit alpha-1E isoform X1 [K04852]
* prkacbb (122887397): protein kinase, cAMP-dependent, catalytic, beta b isoform X1 [K04345; EC 2.7.11.11]
* mylk4a (122887400): myosin light chain kinase 2, skeletal/cardiac muscle isoform X1 [K00907; EC 2.7.11.18]
* 122887421: adenylate cyclase 1 [K08041; EC 4.6.1.1]
* nfatc4 (122887472): nuclear factor of activated T-cells, cytoplasmic 4 isoform X1 [K17334]
* ltb4r2b (122887493): leukotriene B4 receptor 2b [K04297]
* plcd1b (122887507): 1-phosphatidylinositol 4,5-bisphosphate phosphodiesterase delta-1b isoform X1 [K05857; EC 3.1.4.11]
* 122887798: stromal interaction molecule 1-like isoform X1 [K16059]
* si:dkey-251i10.1 (122887900): ADP/ATP translocase 2 [K05863]
* slc8a2a (122887934): sodium/calcium exchanger 2a isoform X1 [K05849]
* orai2 (122887983): protein orai-2 [K16057]
* camk2a (122888025): LOW QUALITY PROTEIN: calcium/calmodulin-dependent protein kinase type II subunit alpha [K04515; EC 2.7.11.17]
* p2rx5 (122888104): P2X purinoceptor 5 isoform X1 [K05219]
* adora2b (122888111): adenosine receptor A2b [K04267]
* slc8a4a (122888154): solute carrier family 8 member 4a [K05849]
* grm5a (122888176): glutamate receptor, metabotropic 5a isoform X1 [K04604]
* atp2a3 (122888178): sarcoplasmic/endoplasmic reticulum calcium ATPase 1 isoform X1 [K05853; EC 7.2.2.10]
* 122888272: platelet-derived growth factor receptor beta-like isoform X1 [K05089; EC 2.7.10.1]
* 122888332: beta-2 adrenergic receptor-like [K04142]
* fgfr4 (122888350): fibroblast growth factor receptor 4 [K05095; EC 2.7.10.1]
* vdac1 (122888510): voltage-dependent anion-selective channel protein 1 [K05862]
* hrh2b (122888570): histamine receptor H2b [K04150]
* itpkca (122888670): inositol-trisphosphate 3-kinase C [K00911; EC 2.7.1.127]
* drd1b (122888696): dopamine receptor D1b [K04144]
* 122888718: alpha-1A adrenergic receptor-like isoform X1 [K04136]
* p2rx1 (122888733): P2X purinoceptor 1 isoform X1 [K05215]
* 122888753: putative fibroblast growth factor 1 isoform X1 [K18496]
* 122888781: ryanodine receptor 1-like isoform X1 [K04961]
* ppp3ca (122888786): serine/threonine-protein phosphatase 2B catalytic subunit alpha isoform [K04348; EC 3.1.3.16]

[Compounds on the reference map, across all species]
ATP; NADH; Calcium cation; Diacylglycerol; 3',5'-Cyclic AMP; D-myo-Inositol 1,4,5-trisphosphate; Sodium cation; Sphingosine 1-phosphate; 1-Phosphatidyl-1D-myo-inositol 3,5-bisphosphate; Cyclic ADP-ribose; Nicotinic acid adenine dinucleotide phosphate

[Related pathways]
* MAPK signaling pathway; Phosphatidylinositol signaling system; Apoptosis
